# Protein biosynthesis > organelle machinery > plastidial ribosome > large ribosomal subunit proteome > component psRPL9

Organism: Phyllostachys edulis
Source: MapMan bin assignment (PLAZA 5.0)

Genes assigned to this bin (2):
- PH02Gene10907
- PH02Gene16286

Identifier: 17.7.2.1.7
Parent bin: Protein biosynthesis > organelle machinery > plastidial ribosome > large ribosomal subunit proteome
